GDP-L-fucose biosynthesis via de novo pathway in Juglans regia

Class: Nucleotide-sugar biosynthesis. Proteins placed by automatic annotation (unreviewed entries).

Sub-pathway: GDP-L-fucose from GDP-alpha-D-mannose
Step 2 of 2: GDP-L-fucose synthase (EC 1.1.1.271). Genes: LOC108989545 (A0A2I4EH58), LOC108993031 (A0A2I4EVA9)
  GDP-beta-L-fucose + NADP(+) = GDP-4-dehydro-alpha-D-rhamnose + NADPH + H(+) [RHEA:18885]
